Tetrahydrofolylpolyglutamate biosynthesis in Angiostrongylus costaricensis

Class: Cofactor biosynthesis. Proteins placed by automatic annotation (unreviewed entries).

Member: tetrahydrofolate synthase (EC 6.3.2.17). Genes: ACOC_LOCUS1070 (A0A3P7IYN6)
  (6S)-5,6,7,8-tetrahydrofolyl-(gamma-L-Glu)(n) + L-glutamate + ATP = (6S)-5,6,7,8-tetrahydrofolyl-(gamma-L-Glu)(n+1) + ADP + phosphate + H(+) [RHEA:10580]
